Organism: Pseudomonas japonica. Proteins placed by automatic annotation (unreviewed entries).

Sub-pathway: (S)-tetrahydrodipicolinate from L-aspartate
Step 1 of 4: aspartate kinase (EC 2.7.2.4). Genes: SAMN05444352_10651 (A0A239DFD0)
  L-aspartate + ATP = 4-phospho-L-aspartate + ADP [RHEA:23776]
Step 2 of 4: aspartate-semialdehyde dehydrogenase (EC 1.2.1.11). Genes: asd (SAMN05444352_112122, A0A239GE13)
  L-aspartate 4-semialdehyde + phosphate + NADP(+) = 4-phospho-L-aspartate + NADPH + H(+) [RHEA:24284]
Step 3 of 4: 4-hydroxy-tetrahydrodipicolinate synthase (EC 4.3.3.7). Genes: dapA (SAMN05444352_11095, A0A239FJ62)
  L-aspartate 4-semialdehyde + pyruvate = (2S,4S)-4-hydroxy-2,3,4,5-tetrahydrodipicolinate + H2O + H(+) [RHEA:34171]
Step 4 of 4: 4-hydroxy-tetrahydrodipicolinate reductase (EC 1.17.1.8). Genes: dapB (SAMN05444352_10759, A0A239E422)
  (S)-2,3,4,5-tetrahydrodipicolinate + NADP(+) + H2O = (2S,4S)-4-hydroxy-2,3,4,5-tetrahydrodipicolinate + NADPH + H(+) [RHEA:35331]
  (S)-2,3,4,5-tetrahydrodipicolinate + NAD(+) + H2O = (2S,4S)-4-hydroxy-2,3,4,5-tetrahydrodipicolinate + NADH + H(+) [RHEA:35323]

Sub-pathway: LL-2,6-diaminopimelate from (S)-tetrahydrodipicolinate (succinylase route)
Step 1 of 3: 2,3,4,5-tetrahydropyridine-2,6-dicarboxylate N-succinyltransferase (EC 2.3.1.117). Genes: dapD (SAMN05444352_11928, A0A239IJ83)
  (S)-2,3,4,5-tetrahydrodipicolinate + succinyl-CoA + H2O = (S)-2-succinylamino-6-oxoheptanedioate + CoA [RHEA:17325]
Step 3 of 3: succinyl-diaminopimelate desuccinylase (EC 3.5.1.18). Genes: dapE (SAMN05444352_11933, A0A239IL87)
  N-succinyl-(2S,6S)-2,6-diaminopimelate + H2O = (2S,6S)-2,6-diaminopimelate + succinate [RHEA:22608]

Sub-pathway: DL-2,6-diaminopimelate from LL-2,6-diaminopimelate
Step 1 of 1: diaminopimelate epimerase (EC 5.1.1.7). Genes: dapF (SAMN05444352_10447, A0A239C7L4)
  (2S,6S)-2,6-diaminopimelate = meso-2,6-diaminopimelate [RHEA:15393]

Sub-pathway: L-lysine from DL-2,6-diaminopimelate
Step 1 of 1: diaminopimelate decarboxylase (EC 4.1.1.20). Genes: lysA (SAMN05444352_10448, A0A239C9C3), lysA (SAMN05444352_13914, A0A239LN86)
  meso-2,6-diaminopimelate + H(+) = L-lysine + CO2 [RHEA:15101]

Pathway: L-lysine biosynthesis via DAP pathway (amino-acid biosynthesis) in Pseudomonas japonica.
